A KEGG organism pathway
Organism: Companilactobacillus alimentarius (Prokaryotes > Bacteria > Bacilli > Companilactobacillus)
Derived from the reference map by orthology, which does not show that the pathway is active here.

## Reactions
- L-Leucine <=> 4-Methyl-2-oxopentanoate. L-Leucine + 2-Oxoglutarate <=> 4-Methyl-2-oxopentanoate + L-Glutamate (R01090, EC 2.6.1.42). Catalysed by branched-chain amino acid aminotransferase: LA20249_05645.
- Enzyme N6-(dihydrolipoyl)lysine => Enzyme N6-(lipoyl)lysine. Enzyme N6-(dihydrolipoyl)lysine + NAD+ <=> Enzyme N6-(lipoyl)lysine + NADH + H+ (R07618, EC 1.8.1.4). Catalysed by dihydrolipoyl dehydrogenase: LA20249_01790.
- Acetyl-CoA <=> Acetoacetyl-CoA. 2 Acetyl-CoA <=> CoA + Acetoacetyl-CoA (R00238, EC 2.3.1.9). Catalysed by acetyl-CoA C-acetyltransferase: LA20249_05670.
- Acetyl-CoA + Acetoacetyl-CoA => (S)-3-Hydroxy-3-methylglutaryl-CoA. (S)-3-Hydroxy-3-methylglutaryl-CoA + CoA <=> Acetyl-CoA + H2O + Acetoacetyl-CoA (R01978, EC 2.3.3.10). Catalysed by hydroxymethylglutaryl-CoA synthase: LA20249_05660.
- L-Valine <=> 3-Methyl-2-oxobutanoic acid. L-Valine + 2-Oxoglutarate <=> 3-Methyl-2-oxobutanoic acid + L-Glutamate (R01214, EC 2.6.1.42). Catalysed by branched-chain amino acid aminotransferase: LA20249_05645.
- L-Isoleucine <=> (S)-3-Methyl-2-oxopentanoic acid. L-Isoleucine + 2-Oxoglutarate <=> (S)-3-Methyl-2-oxopentanoic acid + L-Glutamate (R02199, EC 2.6.1.42). Catalysed by branched-chain amino acid aminotransferase: LA20249_05645.

Name of this pathway: Valine, leucine and isoleucine degradation - Companilactobacillus alimentarius
KEGG pathway lali00280
Class: Metabolism > Amino acid metabolism
